Organism: Trifolium pratense
Source: PlantRegMap
Method: promoter motif matches that lie in conserved elements or pass the FunTFBS conservation filter

Targets with a functional binding site (FunTFBS) (67):
Tp57577_TGAC_v2_gene1029, Tp57577_TGAC_v2_gene10524, Tp57577_TGAC_v2_gene1155, Tp57577_TGAC_v2_gene12506, Tp57577_TGAC_v2_gene12509, Tp57577_TGAC_v2_gene13799, Tp57577_TGAC_v2_gene13823, Tp57577_TGAC_v2_gene13861, Tp57577_TGAC_v2_gene14340, Tp57577_TGAC_v2_gene14657, Tp57577_TGAC_v2_gene16166, Tp57577_TGAC_v2_gene16417, Tp57577_TGAC_v2_gene17265, Tp57577_TGAC_v2_gene17284, Tp57577_TGAC_v2_gene17874, Tp57577_TGAC_v2_gene1803, Tp57577_TGAC_v2_gene18125, Tp57577_TGAC_v2_gene18596, Tp57577_TGAC_v2_gene18612, Tp57577_TGAC_v2_gene18644, Tp57577_TGAC_v2_gene18773, Tp57577_TGAC_v2_gene19385, Tp57577_TGAC_v2_gene19704, Tp57577_TGAC_v2_gene20178, Tp57577_TGAC_v2_gene20974,
Tp57577_TGAC_v2_gene20992, Tp57577_TGAC_v2_gene21599, Tp57577_TGAC_v2_gene24241, Tp57577_TGAC_v2_gene24260, Tp57577_TGAC_v2_gene24837, Tp57577_TGAC_v2_gene25641, Tp57577_TGAC_v2_gene25816, Tp57577_TGAC_v2_gene26140, Tp57577_TGAC_v2_gene26407, Tp57577_TGAC_v2_gene27239, Tp57577_TGAC_v2_gene27970, Tp57577_TGAC_v2_gene31194, Tp57577_TGAC_v2_gene32436, Tp57577_TGAC_v2_gene34303, Tp57577_TGAC_v2_gene35832, Tp57577_TGAC_v2_gene37379, Tp57577_TGAC_v2_gene37595, Tp57577_TGAC_v2_gene37790, Tp57577_TGAC_v2_gene37841, Tp57577_TGAC_v2_gene37989, Tp57577_TGAC_v2_gene38886, Tp57577_TGAC_v2_gene411, Tp57577_TGAC_v2_gene4637, Tp57577_TGAC_v2_gene4690, Tp57577_TGAC_v2_gene5629,
Tp57577_TGAC_v2_gene5755, Tp57577_TGAC_v2_gene5912, Tp57577_TGAC_v2_gene6352, Tp57577_TGAC_v2_gene6362, Tp57577_TGAC_v2_gene6421, Tp57577_TGAC_v2_gene6557, Tp57577_TGAC_v2_gene6782, Tp57577_TGAC_v2_gene7527, Tp57577_TGAC_v2_gene7698, Tp57577_TGAC_v2_gene7742, Tp57577_TGAC_v2_gene8109, Tp57577_TGAC_v2_gene8238, Tp57577_TGAC_v2_gene8482, Tp57577_TGAC_v2_gene9041, Tp57577_TGAC_v2_gene9283, Tp57577_TGAC_v2_gene9473, Tp57577_TGAC_v2_gene9892

Targets with a motif in a conserved element (206):
Tp57577_TGAC_v2_gene19218, Tp57577_TGAC_v2_gene24193, Tp57577_TGAC_v2_gene9147, Tp57577_TGAC_v2_gene5908, Tp57577_TGAC_v2_gene3314, Tp57577_TGAC_v2_gene14418, Tp57577_TGAC_v2_gene38103, Tp57577_TGAC_v2_gene28760, Tp57577_TGAC_v2_gene37837, Tp57577_TGAC_v2_gene13053, Tp57577_TGAC_v2_gene13886, Tp57577_TGAC_v2_gene22835, Tp57577_TGAC_v2_gene4428, Tp57577_TGAC_v2_gene27948, Tp57577_TGAC_v2_gene13977, Tp57577_TGAC_v2_gene37525, Tp57577_TGAC_v2_gene23826, Tp57577_TGAC_v2_gene27945, Tp57577_TGAC_v2_gene4541, Tp57577_TGAC_v2_gene3342, Tp57577_TGAC_v2_gene34892, Tp57577_TGAC_v2_gene26395, Tp57577_TGAC_v2_gene16932, Tp57577_TGAC_v2_gene20298, Tp57577_TGAC_v2_gene14758,
Tp57577_TGAC_v2_gene33921, Tp57577_TGAC_v2_gene9331, Tp57577_TGAC_v2_gene1116, Tp57577_TGAC_v2_gene25001, Tp57577_TGAC_v2_gene38792, Tp57577_TGAC_v2_gene21741, Tp57577_TGAC_v2_gene24809, Tp57577_TGAC_v2_gene1426, Tp57577_TGAC_v2_gene25404, Tp57577_TGAC_v2_gene28283, Tp57577_TGAC_v2_gene39163, Tp57577_TGAC_v2_gene36967, Tp57577_TGAC_v2_gene9020, Tp57577_TGAC_v2_gene10501, Tp57577_TGAC_v2_gene26416, Tp57577_TGAC_v2_gene6078, Tp57577_TGAC_v2_gene12600, Tp57577_TGAC_v2_gene11943, Tp57577_TGAC_v2_gene26470, Tp57577_TGAC_v2_gene10083, Tp57577_TGAC_v2_gene2814, Tp57577_TGAC_v2_gene24261, Tp57577_TGAC_v2_gene38325, Tp57577_TGAC_v2_gene26295, Tp57577_TGAC_v2_gene37332,
Tp57577_TGAC_v2_gene33825, Tp57577_TGAC_v2_gene8887, Tp57577_TGAC_v2_gene23488, Tp57577_TGAC_v2_gene6113, Tp57577_TGAC_v2_gene11922, Tp57577_TGAC_v2_gene9943, Tp57577_TGAC_v2_gene24310, Tp57577_TGAC_v2_gene11999, Tp57577_TGAC_v2_gene6681, Tp57577_TGAC_v2_gene38346, Tp57577_TGAC_v2_gene9436, Tp57577_TGAC_v2_gene38167, Tp57577_TGAC_v2_gene7812, Tp57577_TGAC_v2_gene15590, Tp57577_TGAC_v2_gene16953, Tp57577_TGAC_v2_gene11575, Tp57577_TGAC_v2_gene19428, Tp57577_TGAC_v2_gene39645, Tp57577_TGAC_v2_gene8550, Tp57577_TGAC_v2_gene3639, Tp57577_TGAC_v2_gene32038, Tp57577_TGAC_v2_gene26945, Tp57577_TGAC_v2_gene27139, Tp57577_TGAC_v2_gene33381, Tp57577_TGAC_v2_gene7966,
Tp57577_TGAC_v2_gene19048, Tp57577_TGAC_v2_gene30537, Tp57577_TGAC_v2_gene3589, Tp57577_TGAC_v2_gene16570, Tp57577_TGAC_v2_gene18514, Tp57577_TGAC_v2_gene26722, Tp57577_TGAC_v2_gene12933, Tp57577_TGAC_v2_gene24061, Tp57577_TGAC_v2_gene16155, Tp57577_TGAC_v2_gene37939, Tp57577_TGAC_v2_gene23732, Tp57577_TGAC_v2_gene1869, Tp57577_TGAC_v2_gene34920, Tp57577_TGAC_v2_gene23322, Tp57577_TGAC_v2_gene1461, Tp57577_TGAC_v2_gene13539, Tp57577_TGAC_v2_gene30718, Tp57577_TGAC_v2_gene31935, Tp57577_TGAC_v2_gene14309, Tp57577_TGAC_v2_gene19831, Tp57577_TGAC_v2_gene24368, Tp57577_TGAC_v2_gene2555, Tp57577_TGAC_v2_gene16631, Tp57577_TGAC_v2_gene33610, Tp57577_TGAC_v2_gene34751,
Tp57577_TGAC_v2_gene3599, Tp57577_TGAC_v2_gene1584, Tp57577_TGAC_v2_gene24739, Tp57577_TGAC_v2_gene4572, Tp57577_TGAC_v2_gene19353, Tp57577_TGAC_v2_gene26340, Tp57577_TGAC_v2_gene2423, Tp57577_TGAC_v2_gene11942, Tp57577_TGAC_v2_gene25575, Tp57577_TGAC_v2_gene29346, Tp57577_TGAC_v2_gene35564, Tp57577_TGAC_v2_gene26694, Tp57577_TGAC_v2_gene2979, Tp57577_TGAC_v2_gene2282, Tp57577_TGAC_v2_gene23481, Tp57577_TGAC_v2_gene32940, Tp57577_TGAC_v2_gene35877, Tp57577_TGAC_v2_gene4053, Tp57577_TGAC_v2_gene38698, Tp57577_TGAC_v2_gene18326, Tp57577_TGAC_v2_gene5566, Tp57577_TGAC_v2_gene8527, Tp57577_TGAC_v2_gene30172, Tp57577_TGAC_v2_gene25464, Tp57577_TGAC_v2_gene3695,
Tp57577_TGAC_v2_gene17256, Tp57577_TGAC_v2_gene7837, Tp57577_TGAC_v2_gene2250, Tp57577_TGAC_v2_gene32667, Tp57577_TGAC_v2_gene18718, Tp57577_TGAC_v2_gene1087, Tp57577_TGAC_v2_gene37174, Tp57577_TGAC_v2_gene39239, Tp57577_TGAC_v2_gene37560, Tp57577_TGAC_v2_gene4079, Tp57577_TGAC_v2_gene32883, Tp57577_TGAC_v2_gene20951, Tp57577_TGAC_v2_gene3755, Tp57577_TGAC_v2_gene31114, Tp57577_TGAC_v2_gene23787, Tp57577_TGAC_v2_gene13634, Tp57577_TGAC_v2_gene26450, Tp57577_TGAC_v2_gene17071, Tp57577_TGAC_v2_gene5659, Tp57577_TGAC_v2_gene34912, Tp57577_TGAC_v2_gene25073, Tp57577_TGAC_v2_gene17045, Tp57577_TGAC_v2_gene21299, Tp57577_TGAC_v2_gene28012, Tp57577_TGAC_v2_gene2063,
Tp57577_TGAC_v2_gene24630, Tp57577_TGAC_v2_gene27849, Tp57577_TGAC_v2_gene28560, Tp57577_TGAC_v2_gene26374, Tp57577_TGAC_v2_gene27498, Tp57577_TGAC_v2_gene5914, Tp57577_TGAC_v2_gene26398, Tp57577_TGAC_v2_gene4106, Tp57577_TGAC_v2_gene9845, Tp57577_TGAC_v2_gene6219, Tp57577_TGAC_v2_gene12921, Tp57577_TGAC_v2_gene37805, Tp57577_TGAC_v2_gene30124, Tp57577_TGAC_v2_gene27947, Tp57577_TGAC_v2_gene6532, Tp57577_TGAC_v2_gene18736, Tp57577_TGAC_v2_gene19326, Tp57577_TGAC_v2_gene5896, Tp57577_TGAC_v2_gene11508, Tp57577_TGAC_v2_gene5647, Tp57577_TGAC_v2_gene19165, Tp57577_TGAC_v2_gene2653, Tp57577_TGAC_v2_gene31135, Tp57577_TGAC_v2_gene31663, Tp57577_TGAC_v2_gene6281,
Tp57577_TGAC_v2_gene11904, Tp57577_TGAC_v2_gene24373, Tp57577_TGAC_v2_gene14703, Tp57577_TGAC_v2_gene20734, Tp57577_TGAC_v2_gene18731, Tp57577_TGAC_v2_gene17306, Tp57577_TGAC_v2_gene1507, Tp57577_TGAC_v2_gene32606, Tp57577_TGAC_v2_gene26170, Tp57577_TGAC_v2_gene7798, Tp57577_TGAC_v2_gene26779, Tp57577_TGAC_v2_gene33586, Tp57577_TGAC_v2_gene12099, Tp57577_TGAC_v2_gene21727, Tp57577_TGAC_v2_gene3420, Tp57577_TGAC_v2_gene7578, Tp57577_TGAC_v2_gene39242, Tp57577_TGAC_v2_gene33228, Tp57577_TGAC_v2_gene30006, Tp57577_TGAC_v2_gene14986, Tp57577_TGAC_v2_gene12745, Tp57577_TGAC_v2_gene23825, Tp57577_TGAC_v2_gene33165, Tp57577_TGAC_v2_gene26689, Tp57577_TGAC_v2_gene26423,
Tp57577_TGAC_v2_gene19238, Tp57577_TGAC_v2_gene7782, Tp57577_TGAC_v2_gene8994, Tp57577_TGAC_v2_gene6725, Tp57577_TGAC_v2_gene11253, Tp57577_TGAC_v2_gene3502

Regulon: Tp57577_TGAC_v2_gene24243 targets
